A KEGG organism pathway
Organism: Kangiella geojedonensis (Prokaryotes > Bacteria > other Gammaproteobacteria > Kangiella)
Genes are placed on KEGG's reference pathway by orthology. The organism may not use every step.

[Reaction sequence 1]
1. Acetyl-[acyl-carrier protein] + Malonyl-[acyl-carrier protein] => Acetoacetyl-[acp]. Acetyl-[acyl-carrier protein] + Malonyl-[acyl-carrier protein] <=> Acetoacetyl-[acp] + CO2 + Acyl-carrier protein (R04355, EC 2.3.1.179, 2.3.1.41). Catalysed by 3-oxoacyl-[acyl-carrier-protein] synthase I: TQ33_1644, TQ33_2226; 3-oxoacyl-[acyl-carrier-protein] synthase II: TQ33_2229, TQ33_1050.
2. Acetoacetyl-[acp] <=> (3R)-3-Hydroxybutanoyl-[acyl-carrier protein]. (3R)-3-Hydroxybutanoyl-[acyl-carrier protein] + NADP+ <=> Acetoacetyl-[acp] + NADPH + H+ (R04533, EC 1.1.1.100). Catalysed by 3-oxoacyl-[acyl-carrier protein] reductase: TQ33_2228, TQ33_1048, TQ33_1982.
3. (3R)-3-Hydroxybutanoyl-[acyl-carrier protein] <=> But-2-enoyl-[acyl-carrier protein]. (3R)-3-Hydroxybutanoyl-[acyl-carrier protein] <=> But-2-enoyl-[acyl-carrier protein] + H2O (R04428, EC 4.2.1.59). Catalysed by 3-hydroxyacyl-[acyl-carrier protein] dehydratase / trans-2-decenoyl-[acyl-carrier protein] isomerase: TQ33_1643; 3-hydroxyacyl-[acyl-carrier-protein] dehydratase: TQ33_1581.
4. But-2-enoyl-[acyl-carrier protein] <=> Butyryl-[acp]. Butyryl-[acp] + NAD+ <=> But-2-enoyl-[acyl-carrier protein] + NADH + H+ (R04429, EC 1.3.1.9). Catalysed by enoyl-[acyl-carrier protein] reductase / trans-2-enoyl-CoA reductase (NAD+): TQ33_1781.
5. Butyryl-[acp] + Malonyl-[acyl-carrier protein] => 3-Oxohexanoyl-[acp]. Butyryl-[acp] + Malonyl-[acyl-carrier protein] <=> 3-Oxohexanoyl-[acp] + CO2 + Acyl-carrier protein (R04952, EC 2.3.1.179, 2.3.1.41). Catalysed by 3-oxoacyl-[acyl-carrier-protein] synthase I: TQ33_1644, TQ33_2226; 3-oxoacyl-[acyl-carrier-protein] synthase II: TQ33_2229, TQ33_1050.
6. 3-Oxohexanoyl-[acp] <=> (3R)-3-Hydroxyhexanoyl-[acyl-carrier protein]. (3R)-3-Hydroxyhexanoyl-[acyl-carrier protein] + NADP+ <=> 3-Oxohexanoyl-[acp] + NADPH + H+ (R04953, EC 1.1.1.100). Catalysed by 3-oxoacyl-[acyl-carrier protein] reductase: TQ33_2228, TQ33_1048, TQ33_1982.
7. (3R)-3-Hydroxyhexanoyl-[acyl-carrier protein] <=> trans-Hex-2-enoyl-[acp]. (3R)-3-Hydroxyhexanoyl-[acyl-carrier protein] <=> trans-Hex-2-enoyl-[acp] + H2O (R04954, EC 4.2.1.59). Catalysed by 3-hydroxyacyl-[acyl-carrier protein] dehydratase / trans-2-decenoyl-[acyl-carrier protein] isomerase: TQ33_1643; 3-hydroxyacyl-[acyl-carrier-protein] dehydratase: TQ33_1581.
8. trans-Hex-2-enoyl-[acp] <=> Hexanoyl-[acp]. Hexanoyl-[acp] + NAD+ <=> trans-Hex-2-enoyl-[acp] + NADH + H+ (R04955, EC 1.3.1.9). Catalysed by enoyl-[acyl-carrier protein] reductase / trans-2-enoyl-CoA reductase (NAD+): TQ33_1781.
9. Hexanoyl-[acp] + Malonyl-[acyl-carrier protein] => 3-Oxooctanoyl-[acp]. Hexanoyl-[acp] + Malonyl-[acyl-carrier protein] <=> 3-Oxooctanoyl-[acp] + CO2 + Acyl-carrier protein (R04957, EC 2.3.1.179, 2.3.1.41). Catalysed by 3-oxoacyl-[acyl-carrier-protein] synthase I: TQ33_1644, TQ33_2226; 3-oxoacyl-[acyl-carrier-protein] synthase II: TQ33_2229, TQ33_1050.
10. 3-Oxooctanoyl-[acp] <=> (3R)-3-Hydroxyoctanoyl-[acyl-carrier protein]. (3R)-3-Hydroxyoctanoyl-[acyl-carrier protein] + NADP+ <=> 3-Oxooctanoyl-[acp] + NADPH + H+ (R04536, EC 1.1.1.100). Catalysed by 3-oxoacyl-[acyl-carrier protein] reductase: TQ33_2228, TQ33_1048, TQ33_1982.
11. (3R)-3-Hydroxyoctanoyl-[acyl-carrier protein] <=> trans-Oct-2-enoyl-[acp]. (3R)-3-Hydroxyoctanoyl-[acyl-carrier protein] <=> trans-Oct-2-enoyl-[acp] + H2O (R04537, EC 4.2.1.59). Catalysed by 3-hydroxyacyl-[acyl-carrier protein] dehydratase / trans-2-decenoyl-[acyl-carrier protein] isomerase: TQ33_1643; 3-hydroxyacyl-[acyl-carrier-protein] dehydratase: TQ33_1581.
12. trans-Oct-2-enoyl-[acp] <=> Octanoyl-[acp]. Octanoyl-[acp] + NAD+ <=> trans-Oct-2-enoyl-[acp] + NADH + H+ (R04958, EC 1.3.1.9). Catalysed by enoyl-[acyl-carrier protein] reductase / trans-2-enoyl-CoA reductase (NAD+): TQ33_1781.
13. Octanoyl-[acp] + Malonyl-[acyl-carrier protein] => 3-Oxodecanoyl-[acp]. Octanoyl-[acp] + Malonyl-[acyl-carrier protein] <=> 3-Oxodecanoyl-[acp] + CO2 + Acyl-carrier protein (R04960, EC 2.3.1.179, 2.3.1.41). Catalysed by 3-oxoacyl-[acyl-carrier-protein] synthase I: TQ33_1644, TQ33_2226; 3-oxoacyl-[acyl-carrier-protein] synthase II: TQ33_2229, TQ33_1050.
14. 3-Oxodecanoyl-[acp] <=> (3R)-3-Hydroxydecanoyl-[acyl-carrier protein]. (3R)-3-Hydroxydecanoyl-[acyl-carrier protein] + NADP+ <=> 3-Oxodecanoyl-[acp] + NADPH (R04534, EC 1.1.1.100). Catalysed by 3-oxoacyl-[acyl-carrier protein] reductase: TQ33_2228, TQ33_1048, TQ33_1982.
15. (3R)-3-Hydroxydecanoyl-[acyl-carrier protein] <=> trans-Dec-2-enoyl-[acp]. (3R)-3-Hydroxydecanoyl-[acyl-carrier protein] <=> trans-Dec-2-enoyl-[acp] + H2O (R04535, EC 4.2.1.59). Catalysed by 3-hydroxyacyl-[acyl-carrier protein] dehydratase / trans-2-decenoyl-[acyl-carrier protein] isomerase: TQ33_1643; 3-hydroxyacyl-[acyl-carrier-protein] dehydratase: TQ33_1581.
16. trans-Dec-2-enoyl-[acp] <=> Decanoyl-[acp]. Decanoyl-[acp] + NAD+ <=> trans-Dec-2-enoyl-[acp] + NADH + H+ (R04961, EC 1.3.1.9). Catalysed by enoyl-[acyl-carrier protein] reductase / trans-2-enoyl-CoA reductase (NAD+): TQ33_1781.
17. Decanoyl-[acp] + Malonyl-[acyl-carrier protein] => 3-Oxododecanoyl-[acp]. Decanoyl-[acp] + Malonyl-[acyl-carrier protein] <=> 3-Oxododecanoyl-[acp] + CO2 + Acyl-carrier protein (R04963, EC 2.3.1.179, 2.3.1.41). Catalysed by 3-oxoacyl-[acyl-carrier-protein] synthase I: TQ33_1644, TQ33_2226; 3-oxoacyl-[acyl-carrier-protein] synthase II: TQ33_2229, TQ33_1050.
18. 3-Oxododecanoyl-[acp] <=> (3R)-3-Hydroxydodecanoyl-[acyl-carrier protein]. (3R)-3-Hydroxydodecanoyl-[acyl-carrier protein] + NADP+ <=> 3-Oxododecanoyl-[acp] + NADPH + H+ (R04964, EC 1.1.1.100). Catalysed by 3-oxoacyl-[acyl-carrier protein] reductase: TQ33_2228, TQ33_1048, TQ33_1982.
19. (3R)-3-Hydroxydodecanoyl-[acyl-carrier protein] <=> trans-Dodec-2-enoyl-[acp]. (3R)-3-Hydroxydodecanoyl-[acyl-carrier protein] <=> trans-Dodec-2-enoyl-[acp] + H2O (R04965, EC 4.2.1.59). Catalysed by 3-hydroxyacyl-[acyl-carrier protein] dehydratase / trans-2-decenoyl-[acyl-carrier protein] isomerase: TQ33_1643; 3-hydroxyacyl-[acyl-carrier-protein] dehydratase: TQ33_1581.
20. trans-Dodec-2-enoyl-[acp] <=> Dodecanoyl-[acyl-carrier protein]. Dodecanoyl-[acyl-carrier protein] + NAD+ <=> trans-Dodec-2-enoyl-[acp] + NADH + H+ (R04724, EC 1.3.1.9). Catalysed by enoyl-[acyl-carrier protein] reductase / trans-2-enoyl-CoA reductase (NAD+): TQ33_1781.
21. Dodecanoyl-[acyl-carrier protein] + Malonyl-[acyl-carrier protein] => 3-Oxotetradecanoyl-[acp]. Dodecanoyl-[acyl-carrier protein] + Malonyl-[acyl-carrier protein] <=> 3-Oxotetradecanoyl-[acp] + CO2 + Acyl-carrier protein (R04726, EC 2.3.1.179, 2.3.1.41). Catalysed by 3-oxoacyl-[acyl-carrier-protein] synthase I: TQ33_1644, TQ33_2226; 3-oxoacyl-[acyl-carrier-protein] synthase II: TQ33_2229, TQ33_1050.
22. 3-Oxotetradecanoyl-[acp] <=> (3R)-3-Hydroxytetradecanoyl-[acyl-carrier protein]. (3R)-3-Hydroxytetradecanoyl-[acyl-carrier protein] + NADP+ <=> 3-Oxotetradecanoyl-[acp] + NADPH + H+ (R04566, EC 1.1.1.100). Catalysed by 3-oxoacyl-[acyl-carrier protein] reductase: TQ33_2228, TQ33_1048, TQ33_1982.
23. (3R)-3-Hydroxytetradecanoyl-[acyl-carrier protein] <=> trans-Tetradec-2-enoyl-[acp]. (3R)-3-Hydroxytetradecanoyl-[acyl-carrier protein] <=> trans-Tetradec-2-enoyl-[acp] + H2O (R04568, EC 4.2.1.59). Catalysed by 3-hydroxyacyl-[acyl-carrier protein] dehydratase / trans-2-decenoyl-[acyl-carrier protein] isomerase: TQ33_1643; 3-hydroxyacyl-[acyl-carrier-protein] dehydratase: TQ33_1581.
24. trans-Tetradec-2-enoyl-[acp] <=> Tetradecanoyl-[acp]. Tetradecanoyl-[acp] + NAD+ <=> trans-Tetradec-2-enoyl-[acp] + NADH + H+ (R04966, EC 1.3.1.9). Catalysed by enoyl-[acyl-carrier protein] reductase / trans-2-enoyl-CoA reductase (NAD+): TQ33_1781.
25. Tetradecanoyl-[acp] + Malonyl-[acyl-carrier protein] => 3-Oxohexadecanoyl-[acp]. Tetradecanoyl-[acp] + Malonyl-[acyl-carrier protein] <=> 3-Oxohexadecanoyl-[acp] + CO2 + Acyl-carrier protein (R04968, EC 2.3.1.179, 2.3.1.41). Catalysed by 3-oxoacyl-[acyl-carrier-protein] synthase I: TQ33_1644, TQ33_2226; 3-oxoacyl-[acyl-carrier-protein] synthase II: TQ33_2229, TQ33_1050.
26. 3-Oxohexadecanoyl-[acp] <=> (3R)-3-Hydroxypalmitoyl-[acyl-carrier protein]. (3R)-3-Hydroxypalmitoyl-[acyl-carrier protein] + NADP+ <=> 3-Oxohexadecanoyl-[acp] + NADPH + H+ (R04543, EC 1.1.1.100). Catalysed by 3-oxoacyl-[acyl-carrier protein] reductase: TQ33_2228, TQ33_1048, TQ33_1982.
27. (3R)-3-Hydroxypalmitoyl-[acyl-carrier protein] <=> trans-Hexadec-2-enoyl-[acp]. (3R)-3-Hydroxypalmitoyl-[acyl-carrier protein] <=> trans-Hexadec-2-enoyl-[acp] + H2O (R04544, EC 4.2.1.59). Catalysed by 3-hydroxyacyl-[acyl-carrier protein] dehydratase / trans-2-decenoyl-[acyl-carrier protein] isomerase: TQ33_1643; 3-hydroxyacyl-[acyl-carrier-protein] dehydratase: TQ33_1581.
28. trans-Hexadec-2-enoyl-[acp] <=> Hexadecanoyl-[acp]. Hexadecanoyl-[acp] + NAD+ <=> trans-Hexadec-2-enoyl-[acp] + NADH + H+ (R04969, EC 1.3.1.9). Catalysed by enoyl-[acyl-carrier protein] reductase / trans-2-enoyl-CoA reductase (NAD+): TQ33_1781.

[Reaction sequence 2 (genes listed for only part of it)]
1. Acetyl-CoA <=> Malonyl-CoA. ATP + Acetyl-CoA + HCO3- <=> ADP + Orthophosphate + Malonyl-CoA (R00742, EC 6.4.1.2). Catalysed by acetyl-CoA carboxylase, biotin carboxylase subunit: TQ33_2099; acetyl-CoA carboxylase carboxyl transferase subunit beta: TQ33_0966; acetyl-CoA carboxylase biotin carboxyl carrier protein: TQ33_2098.
2. Malonyl-CoA => Malonyl-[acyl-carrier protein]. Malonyl-CoA + Acyl-carrier protein <=> CoA + Malonyl-[acyl-carrier protein] (R01626, EC 2.3.1.39). Catalysed by [acyl-carrier-protein] S-malonyltransferase: TQ33_1047.
3. From the substrate of step 1: Acetyl-CoA => Acetyl-[acyl-carrier protein]. Reaction R01624. No gene is listed for this step.
4. Acetyl-[acyl-carrier protein] + Malonyl-[acyl-carrier protein] => Acetoacetyl-[acp]. Reaction R04355 (TQ33_1644, TQ33_2226, TQ33_2229, TQ33_1050), as in step 1 of reaction sequence 1.
  Alternative to steps 3-4: Acetyl-CoA + Malonyl-[acyl-carrier protein] => Acetoacetyl-[acp]. Acetyl-CoA + Malonyl-[acyl-carrier protein] <=> Acetoacetyl-[acp] + CoA + CO2 (R10707, EC 2.3.1.180). Catalysed by 3-oxoacyl-[acyl-carrier-protein] synthase III: TQ33_1046.

[Further reactions]
  Hexadecanoic acid => Palmitoyl-CoA. ATP + Hexadecanoic acid + CoA <=> AMP + Palmitoyl-CoA + Diphosphate (R01280, EC 6.2.1.3). Catalysed by long-chain-fatty-acid---CoA ligase: TQ33_1126, TQ33_1143.
  Acyl-[acyl-carrier protein] + Malonyl-[acyl-carrier protein] => 3-Oxoacyl-[acyl-carrier protein]. Acyl-[acyl-carrier protein] + Malonyl-[acyl-carrier protein] <=> 3-Oxoacyl-[acyl-carrier protein] + CO2 + Acyl-carrier protein (R02768, EC 2.3.1.179, 2.3.1.41). Catalysed by 3-oxoacyl-[acyl-carrier-protein] synthase I: TQ33_1644, TQ33_2226; 3-oxoacyl-[acyl-carrier-protein] synthase II: TQ33_2229, TQ33_1050.
  3-Oxoacyl-[acyl-carrier protein] <=> (3R)-3-Hydroxyacyl-[acyl-carrier protein]. (3R)-3-Hydroxyacyl-[acyl-carrier protein] + NADP+ <=> 3-Oxoacyl-[acyl-carrier protein] + NADPH + H+ (R02767, EC 1.1.1.100). Catalysed by 3-oxoacyl-[acyl-carrier protein] reductase: TQ33_2228, TQ33_1048, TQ33_1982.
  (3R)-3-Hydroxyacyl-[acyl-carrier protein] <=> trans-2,3-Dehydroacyl-[acyl-carrier protein]. (3R)-3-Hydroxyacyl-[acyl-carrier protein] <=> trans-2,3-Dehydroacyl-[acyl-carrier protein] + H2O (R10208, EC 4.2.1.59). Catalysed by 3-hydroxyacyl-[acyl-carrier protein] dehydratase / trans-2-decenoyl-[acyl-carrier protein] isomerase: TQ33_1643; 3-hydroxyacyl-[acyl-carrier-protein] dehydratase: TQ33_1581.
  trans-2,3-Dehydroacyl-[acyl-carrier protein] <=> Acyl-[acyl-carrier protein]. Acyl-[acyl-carrier protein] + NAD+ <=> trans-2,3-Dehydroacyl-[acyl-carrier protein] + NADH + H+ (R01403, EC 1.3.1.9). Catalysed by enoyl-[acyl-carrier protein] reductase / trans-2-enoyl-CoA reductase (NAD+): TQ33_1781.
  Hexadecanoyl-[acp] + Malonyl-[acyl-carrier protein] => 3-Oxostearoyl-[acp]. Hexadecanoyl-[acp] + Malonyl-[acyl-carrier protein] <=> 3-Oxostearoyl-[acp] + Acyl-carrier protein + CO2 (R07762, EC 2.3.1.179, 2.3.1.41). Catalysed by 3-oxoacyl-[acyl-carrier-protein] synthase I: TQ33_1644, TQ33_2226; 3-oxoacyl-[acyl-carrier-protein] synthase II: TQ33_2229, TQ33_1050.
  3-Oxostearoyl-[acp] <=> (3R)-3-Hydroxyoctadecanoyl-[acyl-carrier protein]. 3-Oxostearoyl-[acp] + NADPH + H+ <=> (3R)-3-Hydroxyoctadecanoyl-[acyl-carrier protein] + NADP+ (R07763, EC 1.1.1.100). Catalysed by 3-oxoacyl-[acyl-carrier protein] reductase: TQ33_2228, TQ33_1048, TQ33_1982.
  (3R)-3-Hydroxyoctadecanoyl-[acyl-carrier protein] <=> (2E)-Octadecenoyl-[acp]. (3R)-3-Hydroxyoctadecanoyl-[acyl-carrier protein] <=> (2E)-Octadecenoyl-[acp] + H2O (R07764, EC 2.3.1.-, 4.2.1.-). Catalysed by 3-hydroxyacyl-[acyl-carrier-protein] dehydratase: TQ33_1581.
  trans-Dec-2-enoyl-[acp] <=> cis-Dec-3-enoyl-[acp] (R07639, EC 5.3.3.14). Catalysed by 3-hydroxyacyl-[acyl-carrier protein] dehydratase / trans-2-decenoyl-[acyl-carrier protein] isomerase: TQ33_1643.
  Long-chain fatty acid => Long-chain acyl-CoA. ATP + Long-chain fatty acid + CoA <=> AMP + Diphosphate + Long-chain acyl-CoA (R00390, EC 6.2.1.3). Catalysed by long-chain-fatty-acid---CoA ligase: TQ33_1126, TQ33_1143.

[Other genes on the map]
  TQ33_2213: Acyl carrier protein, putative [K02078]
  TQ33_2214: Phosphopantetheine-binding [K02078]
  TQ33_1049: Acyl carrier protein [K02078]
  TQ33_0115: hypothetical protein [K02078]

Name of this pathway: Fatty acid biosynthesis - Kangiella geojedonensis
KEGG pathway kge00061
Class: Metabolism > Lipid metabolism

[Modules complete in this genome]
  beta-Oxidation, acyl-CoA synthesis (M00086)
  Fatty acid biosynthesis, elongation (M00083)
